CDP-diacylglycerol biosynthesis in Antarcticimicrobium sediminis

Class: Phospholipid metabolism. Proteins placed by automatic annotation (unreviewed entries).

Sub-pathway: CDP-diacylglycerol from sn-glycerol 3-phosphate
Step 1 of 3: glycerol-3-phosphate 1-O-acyltransferase (EC 2.3.1.15). Genes: E1B25_06080 (A0A4V2Z8B9)
  sn-glycerol 3-phosphate + an acyl-CoA = a 1-acyl-sn-glycero-3-phosphate + CoA [RHEA:15325]
Step 3 of 3: phosphatidate cytidylyltransferase (EC 2.7.7.41). Genes: E1B25_09825 (A0A4R5EUN1)
  a 1,2-diacyl-sn-glycero-3-phosphate + CTP + H(+) = a CDP-1,2-diacyl-sn-glycerol + diphosphate [RHEA:16229]
